Lipoprotein metabolism

Organism: Caenorhabditis elegans
Source: Reactome R-CEL-174824; GO: plasma lipoprotein particle organization (GO:0071827)

Inferred computationally, by protein orthology, from the curated human pathway; names of forms and residue numbers follow that pathway's proteins.

Parent pathway: Transport of small molecules
Sub-pathways:
- Plasma lipoprotein remodeling
- Plasma lipoprotein clearance

Members (sub-pathways included) (24): F16F9.4, T09B9.1, apa-2, apb-1, aps-2, cest-12, cest-13, cest-16, cest-17, cest-19, cest-24, cest-26, chc-1, clic-1, dpy-23, dsc-4, ges-1, heh-1, mboa-1, nceh-1, ncr-2, pdi-2, plag-15, trcs-1